Lipid A biosynthesis in Azospirillum brasilense Sp 7

Genome GCF_001315015.1 (Alphaproteobacteria); 9 of 9 orthologous groups present.

- LpxA, Acyl-[acyl carrier protein]--UDP-N-acetylglucosamine O-acyltransferase (COG1043; EC 2.3.1.129): AMK58_RS06320 (WP_035673114.1, 262 aa)
- LpxC, UDP-3-O-acyl-N-acetylglucosamine deacetylase (COG0774; EC 3.5.1.108): AMK58_RS03885 (WP_051140336.1, 314 aa)
- LpxD, UDP-3-O-[3-hydroxymyristoyl] glucosamine N-acyltransferase (COG1044; EC 2.3.1.191): AMK58_RS08020 (WP_035674693.1, 1327 aa), AMK58_RS12330 (WP_035671195.1, 375 aa)
- LpxB, Lipid A disaccharide synthetase (COG0763; EC 2.4.1.182): AMK58_RS06330 (WP_059398729.1, 406 aa)
- LpxK, Tetraacyldisaccharide-1-P 4'-kinase (Lipid A 4'-kinase) (COG1663; EC 2.7.1.130): AMK58_RS10850 (WP_059398883.1, 336 aa)
- KdsA, 3-deoxy-D-manno-octulosonic acid (KDO) 8-phosphate synthase (COG2877; EC 2.5.1.55): AMK58_RS06460 (WP_035673168.1, 275 aa)
- KdsB, CMP-2-keto-3-deoxyoctulosonic acid synthetase (COG1212; EC 2.7.7.38): AMK58_RS11910 (WP_051140089.1, 262 aa)
- KdtA, 3-deoxy-D-manno-octulosonic-acid transferase (COG1519; EC 2.4.99.12;EC 2.4.99.13): AMK58_RS10845 (WP_059398882.1, 427 aa)
- LpxP, Palmitoleoyl-ACP: Kdo2-lipid-IV acyltransferase (COG1560; EC 2.3.1.242): AMK58_RS10855 (WP_035672014.1, 302 aa)
